Oxidative phosphorylation in Nonomuraea muscovyensis

Class: Energy metabolism. Proteins placed by automatic annotation (unreviewed entries).

Member: cytochrome-c oxidase (EC 7.1.1.9). Genes: FHU36_005548 (A0A7X0C5N6), FHU36_000656 (A0A7X0ETX6)
  4 Fe(II)-[cytochrome c] + O2 + 8 H(+)(in) = 4 Fe(III)-[cytochrome c] + 2 H2O + 4 H(+)(out) [RHEA:11436]
